Target: Yeats2
Organism: Mus musculus (translated from human by orthology)
Evidence: text mining, prediction, high-throughput screens or automatic expansion of pathway diagrams; not curated as such by hand
Identifier: Q3TUF7
Protein name: YEATS domain-containing protein 2

Text-mined or predicted regulation:
1. Transcription factors without a cited paper, each regulates transcription of Yeats2: Cebpa, Ctcf, E2f4, Egr1, Ets1, Foxa1, Gata2, Gata3, Mitf, Stat1, Tfap2c, Tp53 [PAZAR, DoRothEA confidence D]; Glyr1, Satb1, Sox10 [ReMap, DoRothEA confidence D]; Znf263 [ARACNe-GTEx, JASPAR, PAZAR, DoRothEA confidence B]